A KEGG organism pathway
Organism: Niallia sp. Man26 (Prokaryotes > Bacteria > Bacilli > Niallia)
Projected from a reference pathway through KEGG orthologs, so not all of it need apply to this organism.
Only part of this genome's gene assignments is listed here.

Reaction sequence 1 (genes listed for only part of it)
(1) Pyruvate => (R)-2-Methylmalate. Reaction R07399.
(2) (R)-2-Methylmalate <=> 2-Methylmaleate. (R)-2-Methylmalate <=> 2-Methylmaleate + H2O (R03896, EC 4.2.1.35). Catalysed by 3-isopropylmalate/(R)-2-methylmalate dehydratase large subunit: leuC (L8T27_014380); 3-isopropylmalate/(R)-2-methylmalate dehydratase small subunit: leuD (L8T27_014375).
(3) 2-Methylmaleate <=> D-erythro-3-Methylmalate. 2-Methylmaleate + H2O <=> D-erythro-3-Methylmalate (R03898, EC 4.2.1.35). Catalysed by 3-isopropylmalate/(R)-2-methylmalate dehydratase large subunit: leuC; 3-isopropylmalate/(R)-2-methylmalate dehydratase small subunit: leuD.
(4) D-erythro-3-Methylmalate <=> 2-Oxobutanoate. 2-Oxobutanoate + CO2 + NADH + H+ <=> D-erythro-3-Methylmalate + NAD+ (R00994, EC 1.1.1.85). Catalysed by 3-isopropylmalate dehydrogenase: leuB (L8T27_014385).

Further reactions
Pyruvate => (S)-2-Acetolactate. (S)-2-Acetolactate + CO2 <=> 2 Pyruvate (R00226, EC 2.2.1.6). Catalysed by acetolactate synthase I/II/III large subunit: ilvB (L8T27_014400), alsS (L8T27_019900); acetolactate synthase I/III small subunit: ilvN (L8T27_014395).
(S)-2-Acetolactate => (R)-Acetoin. (S)-2-Acetolactate <=> (R)-Acetoin + CO2 (R02948, EC 4.1.1.5). Catalysed by acetolactate decarboxylase: budA (L8T27_019905).
Itaconate <=> Itaconyl-CoA. ATP + Itaconate + CoA <=> ADP + Orthophosphate + Itaconyl-CoA (R02404, EC 6.2.1.5). Catalysed by succinyl-CoA synthetase alpha subunit: sucD (L8T27_007045); succinyl-CoA synthetase beta subunit: sucC (L8T27_007040).

Name of this pathway: C5-Branched dibasic acid metabolism - Niallia sp. Man26
KEGG pathway nil00660
Class: Metabolism > Carbohydrate metabolism
